Organism: Chenopodium quinoa
Source: MapMan bin assignment (MapMan store resource 546)

Peroxisomal acetyl-CoA synthetase (3):
aur62043777-ra, aur62016136-ra, aur62041411-ra

MapMan bin: Lipid metabolism > fatty acid metabolism > fatty acid degradation > glyoxylate cycle > acetate-malate shunt
Identifier: 5.1.9.6.6
Parent bin: Lipid metabolism > fatty acid metabolism > fatty acid degradation > glyoxylate cycle
Child terms with annotated genes: Lipid metabolism > fatty acid metabolism > fatty acid degradation > glyoxylate cycle > acetate-malate shunt > peroxisomal acetyl-CoA synthetase (ACN/BZU) (3)
